Protoporphyrin-IX biosynthesis in Derxia gummosa DSM 723

Class: Porphyrin-containing compound metabolism. Proteins placed by automatic annotation (unreviewed entries).

Sub-pathway: 5-aminolevulinate from L-glutamyl-tRNA(Glu)
Step 1 of 2: glutamyl-tRNA reductase (EC 1.2.1.70). Genes: hemA (A0A8B6XDJ4)
  (S)-4-amino-5-oxopentanoate + tRNA(Glu) + NADP(+) = L-glutamyl-tRNA(Glu) + NADPH + H(+) [RHEA:12344]
Step 2 of 2: glutamate-1-semialdehyde 2,1-aminomutase (EC 5.4.3.8). Genes: hemL (A0A8B6X5A2)
  (S)-4-amino-5-oxopentanoate = 5-aminolevulinate [RHEA:14265]

Sub-pathway: coproporphyrinogen-III from 5-aminolevulinate
Step 1 of 4: porphobilinogen synthase (EC 4.2.1.24). Genes: hemB (A0A8B6X773)
  2 5-aminolevulinate = porphobilinogen + 2 H2O + H(+) [RHEA:24064]
Step 2 of 4: hydroxymethylbilane synthase (EC 2.5.1.61). Genes: hemC (A0A8B6X3D5)
  4 porphobilinogen + H2O = hydroxymethylbilane + 4 NH4(+) [RHEA:13185]

Sub-pathway: protoporphyrinogen-IX from coproporphyrinogen-III (O2 route)
Step 1 of 1: coproporphyrinogen oxidase (EC 1.3.3.3). Genes: hemF (A0A8B6X2U9)
  coproporphyrinogen III + O2 + 2 H(+) = protoporphyrinogen IX + 2 CO2 + 2 H2O [RHEA:18257]

Sub-pathway: protoporphyrin-IX from protoporphyrinogen-IX
Step 1 of 1. Genes: A0A8B6X136
  protoporphyrinogen IX + 3 A = protoporphyrin IX + 3 AH2 [RHEA:62000]

Not placed at a step:
Other members. Genes: A0A8B6X384
